# Phenylalanine metabolism - Nitrosococcus oceani
KEGG pathway noc00360
Organism: Nitrosococcus oceani (Prokaryotes > Bacteria > other Gammaproteobacteria > Nitrosococcus)
Projected from a reference pathway through KEGG orthologs, so not all of it need apply to this organism.
Class: Metabolism > Amino acid metabolism

## Reactions
Phenylpyruvate <=> L-Phenylalanine. L-Phenylalanine + 2-Oxoglutarate <=> Phenylpyruvate + L-Glutamate (R00694, EC 2.6.1.1, 2.6.1.9). Catalysed by aspartate aminotransferase: Noc_1138; histidinol-phosphate aminotransferase: Noc_0175, Noc_2777.
Phenylpyruvate => 2-Hydroxyphenylacetate. Phenylpyruvate + Oxygen <=> 2-Hydroxyphenylacetate + CO2 (R01372, EC 1.13.11.27). Catalysed by 4-hydroxyphenylpyruvate dioxygenase: Noc_1437.
D-Phenylalanine <=> Phenylpyruvate. D-Phenylalanine + 2-Oxoglutarate <=> Phenylpyruvate + D-Glutamate (R01582, EC 2.6.1.21). Catalysed by D-alanine transaminase: Noc_2631.
L-Phenylalanine => Phenethylamine. L-Phenylalanine <=> Phenethylamine + CO2 (R00699, EC 4.1.1.28). Catalysed by aromatic-L-amino-acid/L-tryptophan decarboxylase: Noc_2983.
